Pathway: Hippo signaling pathway - multiple species - Papilio polytes (common Mormon)
KEGG pathway ppot04392
Organism: Papilio polytes (common Mormon) (Eukaryotes > Animals > Insects > Lepidoptera)
The steps and any description are KEGG's general ones. This genome's genes are matched to them by orthology.
Class: Environmental Information Processing > Signal transduction

Hippo signaling pathways control diverse aspects of cell proliferation, survival, and morphogenesis in eukaryotes. The core organization of these networks is conserved over a billion years of evolution, with related forms described in animals and fungi. In Drosophila and mammals, Hippo/MST co-operate with Mats/Mob1 and Salvador/WW45 to activate Warts/LATS, which negatively regulates Yorkie/YAP. Yorkie/YAP interact with Scalloped/TEAD to promote gene transcriptions and control organ size through the balance between cell proliferation and apoptosis. In C. elegans, WTS-1 YAP-1 EGL-44 axis is conserved and regulates thermotolerance and healthy lifespan. In S. cerevisiae, the LATS-related Dbf2 or Dbf20 kinase in complex with Mob1 controls mitotic exit and cytokinesis, and the Hippo/MST family of kinases, STE-20, modulates Tec1, the putative yeast TEAD ortholog.

## Interactions and regulation (reference wiring, genes placed by orthology)
- ds indirectly activates the complex of kibra + Mer.
- ft indirectly activates the complex of kibra + Mer.
- dco indirectly activates the complex of kibra + Mer.
- kibra indirectly activates sav.
- jub inhibits sav.
- yki binds scalloped.
- ds indirectly activates the complex of kibra + Mer + ex.
- ft indirectly activates the complex of kibra + Mer + ex.
- dco indirectly activates the complex of kibra + Mer + ex.
- kibra indirectly activates sav.

## Genes
- ds (106111495): protein dachsous [K16507]
- ft (106102000): cadherin-related tumor suppressor [K16669]
- dco (106107190): casein kinase I isoform epsilon [K08960; EC 2.7.11.1]
- Mer (106106452): ezrin [K16684]
- kibra (106105503): LOW QUALITY PROTEIN: protein kibra [K16685]
- sav (106100957): scaffold protein salvador [K16686]
- mats (106102770): MOB kinase activator-like 1 [K06685]
- jub (106099429): LIM domain-containing protein jub [K16682]
- yki (106100562): transcriptional coactivator YAP1 isoform X1 [K16687]
- scalloped (106104996): LOW QUALITY PROTEIN: protein scalloped [K09448]
- ex (106106603): uncharacterized protein LOC106106603 [K16683]
